A KEGG organism pathway
Organism: Agrobacterium salinitolerans (Prokaryotes > Bacteria > Alphaproteobacteria > Agrobacterium)
The steps and any description are KEGG's general ones. This genome's genes are matched to them by orthology.
Only part of this genome's gene assignments is listed here.

Reactions:
2-Chloromaleylacetate => 2-Maleylacetate. 2-Chloromaleylacetate + NADH <=> 2-Maleylacetate + NAD+ + Cl- (R05355, EC 1.3.1.32). Catalysed by maleylacetate reductase: CFBP5507_11355.
2,5-Dichloro-4-oxohex-2-enedioate => 2-Chloro-3-oxoadipate. 2,5-Dichloro-4-oxohex-2-enedioate + 2 NADH + 2 H+ <=> 2-Chloro-3-oxoadipate + Hydrochloric acid + 2 NAD+ (R06848, EC 1.3.1.32). Catalysed by maleylacetate reductase: CFBP5507_11355.
Chloroacetic acid => Glycolate. Chloroacetic acid + H2O <=> Glycolate + Hydrochloric acid (R05287, EC 3.8.1.2). Catalysed by 2-haloacid dehalogenase: CFBP5507_21740.
2,3,5-Trichloromaleylacetate => 2,4-Dichloro-3-oxoadipate. 2,3,5-Trichloromaleylacetate + 2 NADH + 2 H+ <=> 2,4-Dichloro-3-oxoadipate + 2 NAD+ + Hydrochloric acid (R09137, EC 1.3.1.32). Catalysed by maleylacetate reductase: CFBP5507_11355.
2,3,5-Trichloromaleylacetate => 2,4-Dichloro-3-oxoadipate. 2,3,5-Trichloromaleylacetate + 2 NADPH + 2 H+ <=> 2,4-Dichloro-3-oxoadipate + 2 NADP+ + Hydrochloric acid (R09138, EC 1.3.1.32). Catalysed by maleylacetate reductase: CFBP5507_11355.

Name of this pathway: Chlorocyclohexane and chlorobenzene degradation - Agrobacterium salinitolerans
KEGG pathway asal00361
Class: Metabolism > Xenobiotics biodegradation and metabolism
